One subsystem of Gut microbiome atlas model msp_1151, a genome-scale metabolic model of unclassified Succinivibrionaceae (metagenomic species pangenome msp_1151): 3 reactions.
The model file names no subsystems; reactions are grouped by the subsystem or pathway that their identifiers have in BiGG, VMH, KEGG or MetaCyc, so a group may be only a fragment of its pathway.

reaction | equation | compartment | EC | gene rule | PMID
L-Tyrosine:2-oxoglutarate aminotransferase | 2-Oxoglutarate + L-Tyrosine <-> L-Glutamate + p-hydroxyphenylpyruvate | cytosol | 2.6.1.1, 2.6.1.1, 2.6.1.9, 2.6.1.5, 2.6.1.57, 2.6.1.9 | - | -
4-Hydroxybenzoyl-CoA hydrolase | H2O + 4-Hydroxybenzoyl-CoA -> CoA + H+ + 4-Hydroxybenzoate | cytosol | 3.1.2.23 | - | -
rxn04673 | 1-4-Dihydroxy-2-naphthoate + Phytyl diphosphate -> CO2 + PPi + H+ + Demethylphylloquinone | cytosol | 2.5.1.- | - | -

Subsystem: Ubiquinone and other terpenoid-quinone biosynthesis